Tricarboxylic acid cycle in Caballeronia glathei

Class: Carbohydrate metabolism. Proteins placed by automatic annotation (unreviewed entries).

Sub-pathway: isocitrate from oxaloacetate
Step 1 of 2: citrate synthase (unknown stereospecificity) (EC 2.3.3.16); citrate (Si)-synthase (EC 2.3.3.1). Genes: gltA (BG61_37150, A0A069PDY1)
  oxaloacetate + acetyl-CoA + H2O = citrate + CoA + H(+) [RHEA:16845]
Step 1 of 2: citrate synthase (unknown stereospecificity) (EC 2.3.3.16); citrate (Si)-synthase (EC 2.3.3.1); 2-methylcitrate synthase (EC 2.3.3.5). Genes: BG61_14680 (A0A069PAP8)
  oxaloacetate + acetyl-CoA + H2O = citrate + CoA + H(+) [RHEA:16845]
  propanoyl-CoA + oxaloacetate + H2O = (2S,3S)-2-methylcitrate + CoA + H(+) [RHEA:23780]
Step 2 of 2: aconitate hydratase (EC 4.2.1.3); 2-methylisocitrate dehydratase (EC 4.2.1.99). Genes: acnA (BG61_36800, A0A069PG71)
  citrate = D-threo-isocitrate [RHEA:10336]
  (2S,3R)-3-hydroxybutane-1,2,3-tricarboxylate = 2-methyl-cis-aconitate + H2O [RHEA:17941]

Sub-pathway: succinate from succinyl-CoA (ligase route)
Step 1 of 1: succinate--CoA ligase (ADP-forming) (EC 6.2.1.5); succinate--CoA ligase (GDP-forming) (EC 6.2.1.4). Genes: sucD (BG61_30175, A0A069PGE3), sucC (BG61_30170, A0A069PHC4), sucC (BG61_20315, A0A069PLE9), sucD (BG61_08875, A0A069PP17), sucC (BG61_08880, A0A069PRE9), sucD (BG61_20310, A0A069PV80)
  succinate + ATP + CoA = succinyl-CoA + ADP + phosphate [RHEA:17661]
  GTP + succinate + CoA = succinyl-CoA + GDP + phosphate [RHEA:22120]

Sub-pathway: fumarate from succinate (eukaryal route)
Step 1 of 1: succinate dehydrogenase (EC 1.3.5.1). Genes: BG61_10245 (A0A069PK11)
  a quinone + succinate = fumarate + a quinol [RHEA:40523]

Sub-pathway: (S)-malate from fumarate
Step 1 of 1: fumarate hydratase (EC 4.2.1.2). Genes: fumC (BG61_01925, A0A069Q004)
  (S)-malate = fumarate + H2O [RHEA:12460]

Not placed at a step:
Other members. Genes: BG61_10250 (A0A069PB16), BG61_21630 (A0A069PK69), BG61_11075 (A0A069PP42)
